L-methionine biosynthesis via de novo pathway in Xanthomonas albilineans GPE PC73

Class: Amino-acid biosynthesis. Proteins placed by automatic annotation (unreviewed entries).

Sub-pathway: L-homoserine from L-aspartate
Step 1 of 3: aspartate kinase (EC 2.7.2.4); homoserine dehydrogenase (EC 1.1.1.3). Genes: thrA (XALc_1240, D2UA20)
  L-aspartate + ATP = 4-phospho-L-aspartate + ADP [RHEA:23776]
  L-homoserine + NAD(+) = L-aspartate 4-semialdehyde + NADH + H(+) [RHEA:15757]
  L-homoserine + NADP(+) = L-aspartate 4-semialdehyde + NADPH + H(+) [RHEA:15761]
Step 2 of 3: aspartate-semialdehyde dehydrogenase (EC 1.2.1.11). Genes: asd (XALc_0981, D2UCB4)
  L-aspartate 4-semialdehyde + phosphate + NADP(+) = 4-phospho-L-aspartate + NADPH + H(+) [RHEA:24284]
Step 3 of 3: homoserine dehydrogenase (EC 1.1.1.3). Genes: XALc_2184 (D2UES1)
  L-homoserine + NAD(+) = L-aspartate 4-semialdehyde + NADH + H(+) [RHEA:15757]
  L-homoserine + NADP(+) = L-aspartate 4-semialdehyde + NADPH + H(+) [RHEA:15761]

Sub-pathway: L-methionine from L-homocysteine (MetE route)
Step 1 of 1: 5-methyltetrahydropteroyltriglutamate--homocysteine S-methyltransferase (EC 2.1.1.14). Genes: metE (XALc_0169, D2U8H6)
  5-methyltetrahydropteroyltri-L-glutamate + L-homocysteine = tetrahydropteroyltri-L-glutamate + L-methionine [RHEA:21196]

Sub-pathway: L-methionine from L-homocysteine (MetH route)
Step 1 of 1: methionine synthase (EC 2.1.1.13). Genes: XALc_1767 (D2UDY3)
  (6S)-5-methyl-5,6,7,8-tetrahydrofolate + L-homocysteine = (6S)-5,6,7,8-tetrahydrofolate + L-methionine [RHEA:11172]

Sub-pathway: O-acetyl-L-homoserine from L-homoserine
Step 1 of 1: homoserine O-acetyltransferase (EC 2.3.1.31). Genes: MetA (XALc_2371, D2U9A9)
  L-homoserine + acetyl-CoA = O-acetyl-L-homoserine + CoA [RHEA:13701]

Not placed at a step:
Other members. Genes: XALc_1038 (D2UDI8)
